Organism: Halorubrum cibi. Proteins placed by automatic annotation (unreviewed entries).

Sub-pathway: D-glyceraldehyde 3-phosphate and acetaldehyde from 2-deoxy-alpha-D-ribose 1-phosphate
Step 2 of 2: deoxyribose-phosphate aldolase (EC 4.1.2.4). Genes: deoC (SAMN06264867_105153, A0A521CW04)
  2-deoxy-D-ribose 5-phosphate = D-glyceraldehyde 3-phosphate + acetaldehyde [RHEA:12821]

Pathway: 2-deoxy-D-ribose 1-phosphate degradation (carbohydrate degradation) in Halorubrum cibi.
